IMP biosynthesis via de novo pathway in Streptomyces paromomycinus

Class: Purine metabolism. Proteins placed by automatic annotation (unreviewed entries).

Sub-pathway: IMP from 5-formamido-1-(5-phospho-D-ribosyl)imidazole-4-carboxamide
Step 1 of 1: IMP cyclohydrolase (EC 3.5.4.10); phosphoribosylaminoimidazolecarboxamide formyltransferase (EC 2.1.2.3). Genes: purH (GKJPGBOP_03236, A0A401W2P3)
  IMP + H2O = 5-formamido-1-(5-phospho-D-ribosyl)imidazole-4-carboxamide [RHEA:18445]
  (6R)-10-formyltetrahydrofolate + 5-amino-1-(5-phospho-beta-D-ribosyl)imidazole-4-carboxamide = 5-formamido-1-(5-phospho-D-ribosyl)imidazole-4-carboxamide + (6S)-5,6,7,8-tetrahydrofolate [RHEA:22192]

Sub-pathway: N(1)-(5-phospho-D-ribosyl)glycinamide from 5-phospho-alpha-D-ribose 1-diphosphate
Step 1 of 2: amidophosphoribosyltransferase (EC 2.4.2.14). Genes: purF (GKJPGBOP_04392, A0A401W5R5)
  5-phospho-beta-D-ribosylamine + L-glutamate + diphosphate = 5-phospho-alpha-D-ribose 1-diphosphate + L-glutamine + H2O [RHEA:14905]
Step 2 of 2: phosphoribosylamine--glycine ligase (EC 6.3.4.13). Genes: purD (GKJPGBOP_04371, A0A401W5R0)
  5-phospho-beta-D-ribosylamine + glycine + ATP = N(1)-(5-phospho-beta-D-ribosyl)glycinamide + ADP + phosphate + H(+) [RHEA:17453]

Sub-pathway: N(2)-formyl-N(1)-(5-phospho-D-ribosyl)glycinamide from N(1)-(5-phospho-D-ribosyl)glycinamide (10-formyl THF route)
Step 1 of 1: phosphoribosylglycinamide formyltransferase 1 (EC 2.1.2.2). Genes: purN (GKJPGBOP_03237, A0A401W2M8)
  N(1)-(5-phospho-beta-D-ribosyl)glycinamide + (6R)-10-formyltetrahydrofolate = N(2)-formyl-N(1)-(5-phospho-beta-D-ribosyl)glycinamide + (6S)-5,6,7,8-tetrahydrofolate + H(+) [RHEA:15053]

Sub-pathway: 5-amino-1-(5-phospho-D-ribosyl)imidazole from N(2)-formyl-N(1)-(5-phospho-D-ribosyl)glycinamide
Step 1 of 2: phosphoribosylformylglycinamidine synthase (EC 6.3.5.3). Genes: purL (GKJPGBOP_04389, A0A401W5Q7), purS (GKJPGBOP_04387, A0A401W5W5)
  N(2)-formyl-N(1)-(5-phospho-beta-D-ribosyl)glycinamide + L-glutamine + ATP + H2O = 2-formamido-N(1)-(5-O-phospho-beta-D-ribosyl)acetamidine + L-glutamate + ADP + phosphate + H(+) [RHEA:17129]
Step 1 of 2: phosphoribosylformylglycinamidine synthase (EC 6.3.5.3); glutaminase (EC 3.5.1.2). Genes: purQ (GKJPGBOP_04388, A0A401W5P5)
  N(2)-formyl-N(1)-(5-phospho-beta-D-ribosyl)glycinamide + L-glutamine + ATP + H2O = 2-formamido-N(1)-(5-O-phospho-beta-D-ribosyl)acetamidine + L-glutamate + ADP + phosphate + H(+) [RHEA:17129]
  L-glutamine + H2O = L-glutamate + NH4(+) [RHEA:15889]
Step 2 of 2: phosphoribosylformylglycinamidine cyclo-ligase (EC 6.3.3.1). Genes: purM (GKJPGBOP_04393, A0A401W5U2)
  2-formamido-N(1)-(5-O-phospho-beta-D-ribosyl)acetamidine + ATP = 5-amino-1-(5-phospho-beta-D-ribosyl)imidazole + ADP + phosphate + H(+) [RHEA:23032]

Sub-pathway: 5-amino-1-(5-phospho-D-ribosyl)imidazole-4-carboxylate from 5-amino-1-(5-phospho-D-ribosyl)imidazole (N5-CAIR route)
Step 1 of 2: 5-(carboxyamino)imidazole ribonucleotide synthase (EC 6.3.4.18). Genes: purK (GKJPGBOP_05078, A0A401W7P7)
  5-amino-1-(5-phospho-beta-D-ribosyl)imidazole + hydrogencarbonate + ATP = 5-carboxyamino-1-(5-phospho-D-ribosyl)imidazole + ADP + phosphate + 2 H(+) [RHEA:19317]
Step 2 of 2: 5-(carboxyamino)imidazole ribonucleotide mutase (EC 5.4.99.18). Genes: purE (GKJPGBOP_05079, A0A401W7V4)
  5-carboxyamino-1-(5-phospho-D-ribosyl)imidazole + H(+) = 5-amino-1-(5-phospho-D-ribosyl)imidazole-4-carboxylate [RHEA:13193]

Sub-pathway: 5-amino-1-(5-phospho-D-ribosyl)imidazole-4-carboxamide from 5-amino-1-(5-phospho-D-ribosyl)imidazole-4-carboxylate
Step 1 of 2: phosphoribosylaminoimidazolesuccinocarboxamide synthase (EC 6.3.2.6). Genes: purC (GKJPGBOP_04377, A0A401W5U1)
  5-amino-1-(5-phospho-D-ribosyl)imidazole-4-carboxylate + L-aspartate + ATP = (2S)-2-[5-amino-1-(5-phospho-beta-D-ribosyl)imidazole-4-carboxamido]succinate + ADP + phosphate + 2 H(+) [RHEA:22628]
Step 2 of 2: adenylosuccinate lyase (EC 4.3.2.2). Genes: GKJPGBOP_07555 (A0A401WEM5)
  (2S)-2-[5-amino-1-(5-phospho-beta-D-ribosyl)imidazole-4-carboxamido]succinate = 5-amino-1-(5-phospho-beta-D-ribosyl)imidazole-4-carboxamide + fumarate [RHEA:23920]
  N(6)-(1,2-dicarboxyethyl)-AMP = fumarate + AMP [RHEA:16853]

Sub-pathway: formate from 10-formyl-5,6,7,8-tetrahydrofolate
Step 1 of 1: formyltetrahydrofolate deformylase (EC 3.5.1.10). Genes: purU (GKJPGBOP_03296, A0A401W2V6)
  (6R)-10-formyltetrahydrofolate + H2O = (6S)-5,6,7,8-tetrahydrofolate + formate + H(+) [RHEA:19833]
